One subsystem of EMBL GEMs Rhodopirellula sallentina SM41, a genome-scale metabolic model of Rhodopirellula sallentina SM41: 13 reactions and 14 genes.
The model file names no subsystems; reactions are grouped by the subsystem or pathway that their identifiers have in BiGG, VMH, KEGG or MetaCyc, so a group may be only a fragment of its pathway.

1. Beta-D-Glucose-6-phosphate NADP+ 1-oxoreductase, EC 1.1.1.49
   NADP+ + Beta D glucose 6 phosphate -> 6-phospho-D-glucono-1,5-lactone + H+ + NADPH  (cytosol)
   Genes: WP_008680665.1

2. Glucose 6-phosphate dehydrogenase, EC 1.1.1.49
   D-Glucose 6-phosphate + NADP+ <-> 6-phospho-D-glucono-1,5-lactone + H+ + NADPH  (cytosol)
   Genes: WP_008680665.1

3. 6-phosphogluconolactonase, EC 3.1.1.31
   6-phospho-D-glucono-1,5-lactone + H2O -> 6-Phospho-D-gluconate + H+  (cytosol)
   Genes: WP_008678068.1 or WP_044303135.1

4. 6-phosphogluconate dehydratase, EC 4.2.1.12
   6-Phospho-D-gluconate -> 2-Dehydro-3-deoxy-D-gluconate 6-phosphate + H2O  (cytosol)
   Genes: WP_008682085.1

5. 2-dehydro-3-deoxy-phosphogluconate aldolase, EC 4.1.2.55
   2-Dehydro-3-deoxy-D-gluconate 6-phosphate -> Glyceraldehyde 3-phosphate + Pyruvate  (cytosol)
   Genes: WP_044301686.1 or WP_044303618.1

6. Transaldolase, EC 2.2.1.2
   Glyceraldehyde 3-phosphate + Sedoheptulose 7-phosphate <-> D-Erythrose 4-phosphate + D-Fructose 6-phosphate  (cytosol)
   Genes: WP_008677567.1

7. Sedoheptulose 1,7-bisphosphate D-glyceraldehyde-3-phosphate-lyase, EC 4.1.2.13
   Sedoheptulose 1,7-bisphosphate <-> Dihydroxyacetone phosphate + D-Erythrose 4-phosphate  (cytosol)
   Genes: WP_044302879.1

8. Transketolase, EC 2.2.1.1
   D-Erythrose 4-phosphate + D-Xylulose 5-phosphate <-> D-Fructose 6-phosphate + Glyceraldehyde 3-phosphate  (cytosol)
   Genes: WP_008677915.1

9. Transketolase, EC 2.2.1.1
   Alpha-D-Ribose 5-phosphate + D-Xylulose 5-phosphate <-> Glyceraldehyde 3-phosphate + Sedoheptulose 7-phosphate  (cytosol)
   Genes: WP_008677915.1

10. Phosphofructokinase (s7p), EC 2.7.1.11
   ATP + Sedoheptulose 7-phosphate -> ADP + H+ + Sedoheptulose 1,7-bisphosphate  (cytosol)
   Genes: WP_008674999.1

11. Phosphogluconate dehydrogenase, EC 1.1.1.44
   6-Phospho-D-gluconate + NADP+ -> CO2 + NADPH + D-Ribulose 5-phosphate  (cytosol)
   Genes: WP_008678388.1

12. Ribulose 5-phosphate 3-epimerase, EC 5.1.3.1
   D-Ribulose 5-phosphate <-> D-Xylulose 5-phosphate  (cytosol)
   Genes: WP_044302569.1

13. Ribose-5-phosphate isomerase, EC 5.3.1.6
   Alpha-D-Ribose 5-phosphate <-> D-Ribulose 5-phosphate  (cytosol)
   Genes: WP_008674076.1 or WP_063709139.1

Subsystem: Pentose phosphate pathway